Pathway: Indole alkaloid biosynthesis - Colletotrichum fioriniae
KEGG pathway cfj00901
Organism: Colletotrichum fioriniae (Eukaryotes > Fungi > Ascomycetes > Sordariomycetes)
Projected from a reference pathway through KEGG orthologs, so not all of it need apply to this organism.
Class: Metabolism > Biosynthesis of other secondary metabolites

## Reactions
- L-Tryptophan => Tryptamine. L-Tryptophan <=> Tryptamine + CO2 (R00685, EC 4.1.1.105, 4.1.1.28). Catalysed by aromatic-L-amino-acid/L-tryptophan decarboxylase: CFIO01_10369.
- Chanoclavine-I => Chanoclavine-I aldehyde. Chanoclavine-I + NAD+ <=> Chanoclavine-I aldehyde + NADH + H+ (R10128, EC 1.1.1.332). Catalysed by chanoclavine-I dehydrogenase: CFIO01_09989.
